Target: Pif1
Organism: Rattus norvegicus (translated from human by orthology)
Identifier: Q1HG60
Protein name: ATP-dependent DNA helicase PIF1

Regulation collected from pathway and interaction resources:
- A0A0G2JSI8 regulates transcription of Pif1 [HTRIdb; PMID 20610535]